Fructose and mannose metabolism - Roseinatronobacter sp. S2
KEGG pathway pbae00051
Organism: Roseinatronobacter sp. S2 (Prokaryotes > Bacteria > Alphaproteobacteria > Roseinatronobacter)
Derived from the reference map by orthology, which does not show that the pathway is active here.
Class: Metabolism > Carbohydrate metabolism

GDP-Man biosynthesis, Fru-6P => GDP-Man (module M01000, complete in this genome):
1. D-Fructose 6-phosphate <=> D-Mannose 6-phosphate. D-Mannose 6-phosphate <=> D-Fructose 6-phosphate (R00772, EC 5.3.1.8). Catalysed by mannose-1-phosphate guanylyltransferase / mannose-6-phosphate isomerase: P8S53_02805.
2. D-Mannose 6-phosphate <=> D-Mannose 1-phosphate (R01818, EC 5.4.2.8). Catalysed by phosphomannomutase: P8S53_02810.
3. D-Mannose 1-phosphate => GDP-mannose. GTP + D-Mannose 1-phosphate <=> Diphosphate + GDP-mannose (R00885, EC 2.7.7.13). Catalysed by mannose-1-phosphate guanylyltransferase / mannose-6-phosphate isomerase: P8S53_02805.

Further reactions:
GDP-4-dehydro-6-deoxy-D-mannose => GDP-L-fucose. GDP-L-fucose + NADP+ <=> GDP-4-dehydro-6-deoxy-D-mannose + NADPH + H+ (R05692, EC 1.1.1.271). Catalysed by GDP-L-fucose synthase: P8S53_02780.
D-Fructose => D-Fructose 6-phosphate. ATP + D-Fructose <=> ADP + D-Fructose 6-phosphate (R00760, EC 2.7.1.4). Catalysed by fructokinase: P8S53_10160.
D-Fructose 6-phosphate => D-Fructose 1,6-bisphosphate. ATP + D-Fructose 6-phosphate <=> ADP + D-Fructose 1,6-bisphosphate (R00756, EC 2.7.1.11). Catalysed by 6-phosphofructokinase 2: P8S53_12060.
D-Fructose 1,6-bisphosphate => D-Fructose 6-phosphate. D-Fructose 1,6-bisphosphate + H2O <=> D-Fructose 6-phosphate + Orthophosphate (R00762, EC 3.1.3.11). Catalysed by fructose-1,6-bisphosphatase I: P8S53_18465; fructose-1,6-bisphosphatase II / sedoheptulose-1,7-bisphosphatase: glpX (P8S53_04365).
D-Fructose 1,6-bisphosphate <=> D-Glyceraldehyde 3-phosphate. D-Fructose 1,6-bisphosphate <=> Glycerone phosphate + D-Glyceraldehyde 3-phosphate (R01068, EC 4.1.2.13). Catalysed by fructose-bisphosphate aldolase, class II: fba (P8S53_18460); fructose-bisphosphate aldolase, class I: P8S53_09965.
D-Glyceraldehyde 3-phosphate <=> Glycerone phosphate (R01015, EC 5.3.1.1). Catalysed by triosephosphate isomerase (TIM): tpiA (P8S53_12695).
D-Fructose 1-phosphate <=> Glycerone phosphate + D-Glyceraldehyde (R02568, EC 4.1.2.13). Catalysed by fructose-bisphosphate aldolase, class II: fba; fructose-bisphosphate aldolase, class I: P8S53_09965.
D-Mannose => D-Mannose 6-phosphate. Protein N(pi)-phospho-L-histidine + D-Mannose <=> Protein histidine + D-Mannose 6-phosphate (R02630, EC 2.7.1.191). Catalysed by mannose PTS system EIIA component: P8S53_07540.
2,4-Diketo-3-deoxy-L-fuconate => (S)-Lactate. 2,4-Diketo-3-deoxy-L-fuconate + H2O <=> (S)-Lactate + Pyruvate (R10691, EC 3.7.1.26). Catalysed by 2,4-didehydro-3-deoxy-L-rhamnonate hydrolase: P8S53_09570.
D-Sorbitol <=> D-Fructose. D-Sorbitol + NAD+ <=> D-Fructose + NADH + H+ (R00875, EC 1.1.1.-). Catalysed by galactitol 2-dehydrogenase / sorbitol dehydrogenase: P8S53_07060.
alpha-D-Glucose <=> D-Fructose (R00878, EC 5.3.1.5). Catalysed by xylose isomerase: xylA (P8S53_17575).
D-Allose 6-phosphate <=> D-Allulose 6-phosphate (R09030, EC 5.3.1.6). Catalysed by ribose 5-phosphate isomerase B: rpiB (P8S53_16995).
L-Fucose => L-Fucono-1,5-lactone. L-Fucose + NAD+ <=> L-Fucono-1,5-lactone + NADH + H+ (R08926, EC 1.1.1.122). Catalysed by D-threo-aldose 1-dehydrogenase: P8S53_04190.
L-Fucono-1,5-lactone => L-Fuconate. L-Fucono-1,5-lactone + H2O <=> L-Fuconate (R10689, EC 3.1.1.120). Catalysed by L-fucono-1,5-lactonase: P8S53_15470.
2-Dehydro-3-deoxy-L-fuconate => 2,4-Diketo-3-deoxy-L-fuconate. 2-Dehydro-3-deoxy-L-fuconate + NAD+ <=> 2,4-Diketo-3-deoxy-L-fuconate + NADH + H+ (R10690, EC 1.1.1.434). Catalysed by 2-dehydro-3-deoxy-L-fuconate 4-dehydrogenase: P8S53_15475.
alpha-L-Fucopyranose <=> beta-L-Fucopyranose (R10764, EC 5.1.3.29). Catalysed by L-fucose mutarotase: P8S53_09100.
Mannitol <=> D-Fructose. Mannitol + NAD+ <=> D-Fructose + NADH + H+ (R00868, EC 1.1.1.67). Catalysed by mannitol 2-dehydrogenase: P8S53_07065.

Modules complete in this genome:
GDP-Man biosynthesis, Fru-6P => GDP-Man (M01000)
